EMBL GEMs Buttiauxella ferragutiae ATCC 51602: Lipopolysaccharide Biosynthesis / Recycling
Organism: Buttiauxella ferragutiae ATCC 51602
61 reactions and 49 genes.
The model file names no subsystems; reactions are grouped by the subsystem or pathway that their identifiers have in BiGG, VMH, KEGG or MetaCyc, so a group may be only a fragment of its pathway.

- Undecaprenyl-diphospho N-acetylglucosamine-N-acetylmannosaminuronate-N-acetamido-4,6-dideoxy-D-galactose [cytosol] → Undecaprenyl-diphospho N-acetylglucosamine-N-acetylmannosaminuronate-N-acetamido-4,6-dideoxy-D-galactose [periplasm]. Enterobacterial common antigen transferase (flippase, cytoplasm to periplasm), encoded by WP_064541560.1.
- 2 Undecaprenyl-diphospho N-acetylglucosamine-N-acetylmannosaminuronate-N-acetamido-4,6-dideoxy-D-galactose → (enterobacterial common antigen)x2 undecaprenyl-diphosphate + H+ + Undecaprenyl diphosphate in the periplasm. Enterobacterial common antigen polymerase (periplasm), encoded by WP_064541555.1 and WP_064541573.1.
- (enterobacterial common antigen)x2 undecaprenyl-diphosphate + Undecaprenyl-diphospho N-acetylglucosamine-N-acetylmannosaminuronate-N-acetamido-4,6-dideoxy-D-galactose → (enterobacterial common antigen)x3 undecaprenyl-diphosphate + H+ + Undecaprenyl diphosphate in the periplasm. Enterobacterial common antigen polymerase (periplasm), encoded by WP_064541555.1 and WP_064541573.1.
- (enterobacterial common antigen)x3 undecaprenyl-diphosphate + Undecaprenyl-diphospho N-acetylglucosamine-N-acetylmannosaminuronate-N-acetamido-4,6-dideoxy-D-galactose → (enterobacterial common antigen)x4 undecaprenyl-diphosphate + H+ + Undecaprenyl diphosphate in the periplasm. Enterobacterial common antigen polymerase (periplasm), encoded by WP_064541555.1 and WP_064541573.1.
- Core oligosaccharide lipid A + (enterobacterial common antigen)x4 undecaprenyl-diphosphate → (enterobacterial common antigen)x4 core oligosaccharide lipid A + H+ + Undecaprenyl diphosphate in the periplasm. Enterobacterial common antigen (x4) O-antigen ligase (periplasm), no gene assigned.
- ATP [cytosol] + H2O [cytosol] + (enterobacterial common antigen)x4 core oligosaccharide lipid A [periplasm] → ADP [cytosol] + H+ [cytosol] + Phosphate [cytosol] + (enterobacterial common antigen)x4 core oligosaccharide lipid A [extracellular space]. Enterobacterial common antigen (x4) core oligosaccharide lipid A transport via ABC system (periplasm to extracellular), encoded by WP_064543110.1 and WP_064543111.1 and WP_064543113.1 and WP_064543238.1 and WP_064543240.1.
- Core oligosaccharide lipid A + Undecaprenyl diphosphate → Core oligosaccharide lipid A diphosphate + Undecaprenyl phosphate in the periplasm. Lipid A core kinase (periplasm), encoded by WP_064544964.1.
- ATP [cytosol] + H2O [cytosol] + Core oligosaccharide lipid A diphosphate [periplasm] → ADP [cytosol] + H+ [cytosol] + Phosphate [cytosol] + Core oligosaccharide lipid A diphosphate [extracellular space]. Core oligosaccharide lipid A diphosphate transport via ABC system (periplasm to extracellular), encoded by WP_064543110.1 and WP_064543111.1 and WP_064543113.1 and WP_064543238.1 and WP_064543240.1.
- Undecaprenyl phosphate [periplasm] → Undecaprenyl phosphate [cytosol]. Undecaprenyl phosphate transport (cytoplasm to periplasm), no gene assigned.
- Undecaprenyl phosphate + Uridine 5''-diphospho-{beta}-4-deoxy-4-formamido-L-arabinose → Undecaprenyl phosphate-4-amino-4-formyl-L-arabinose + UDP in the cytosol. Undecaprenyl phosphate-L-Ara4FN transferase, encoded by WP_064546193.1.
- H2O + Undecaprenyl phosphate-4-amino-4-formyl-L-arabinose → Formate + Undecaprenyl phosphate-4-amino-4-deoxy-L-arabinose in the cytosol. Undecaprenyl phosphate-L-Ara4FN formylase, encoded by WP_064546197.1.
- Undecaprenyl phosphate-4-amino-4-deoxy-L-arabinose [cytosol] → Undecaprenyl phosphate-4-amino-4-deoxy-L-arabinose [periplasm]. Transport (cytoplasm to periplasm), encoded by WP_064546201.1 and WP_074388560.1.
- Core oligosaccharide lipid A + Undecaprenyl phosphate-4-amino-4-deoxy-L-arabinose → 4-Amino-4-deoxy-L-arabinose modified core oligosaccharide lipid A + Undecaprenyl phosphate in the periplasm. 4-amino-4-deoxy-L-arabinotransferase (LPS lipid A modification, periplasmic face of membrane)), encoded by WP_064546199.1.
- ATP [cytosol] + H2O [cytosol] + 4-Amino-4-deoxy-L-arabinose modified core oligosaccharide lipid A [periplasm] → ADP [cytosol] + H+ [cytosol] + Phosphate [cytosol] + 4-Amino-4-deoxy-L-arabinose modified core oligosaccharide lipid A [extracellular space]. Arabinose modified core oligosaccharide lipid A transport via ABC system (periplasm to extracellular), encoded by WP_064543110.1 and WP_064543111.1 and WP_064543113.1 and WP_064543238.1 and WP_064543240.1.
- ATP [cytosol] + H2O [cytosol] + KDO(2)-lipid IV(A) [periplasm] → ADP [cytosol] + H+ [cytosol] + Phosphate [cytosol] + KDO(2)-lipid IV(A) [extracellular space]. KDO(2)-lipid IV A transport via ABC system (periplasm to extracellular), encoded by WP_064543110.1 and WP_064543111.1 and WP_064543113.1 and WP_064543238.1 and WP_064543240.1.
- D-Arabinose 5-phosphate + H2O + Phosphoenolpyruvate → 3-Deoxy-D-manno-octulosonate 8-phosphate + Phosphate in the cytosol. 3-deoxy -D-manno-octulosonic -acid 8-phosphate synthase (EC 2.5.1.55), encoded by WP_064547392.1.
- H2O + 3-Deoxy-D-manno-octulosonate 8-phosphate → 3-Deoxy-D-manno-2-octulosonate + Phosphate in the cytosol. 3-deoxy-manno-octulosonate-8-phosphatase (EC 3.1.3.45), encoded by WP_064543115.1.
- CTP + 3-Deoxy-D-manno-2-octulosonate → CMP-3-deoxy-D-manno-octulosonate + Diphosphate in the cytosol. 3-deoxy-manno-octulosonate cytidylyltransferase (EC 2.7.7.38), encoded by WP_064548217.1.
- CMP-3-deoxy-D-manno-octulosonate + 2,3,2'3'-Tetrakis(beta-hydroxymyristoyl)-D-glucosaminyl-1,6-beta-D-glucosamine 1,4'-bisphosphate → CMP + H+ + KDO-lipid IV(A) in the cytosol. 3-deoxy-D-manno-octulosonic acid transferase (EC 2.4.99.12), encoded by WP_064541806.1.
- CMP-3-deoxy-D-manno-octulosonate + KDO-lipid IV(A) → CMP + H+ + KDO(2)-lipid IV(A) in the cytosol. 3-deoxy-D-manno-octulosonic acid transferase (EC 2.4.99.13), encoded by WP_064541806.1.
- Dodecanoyl-ACP (n-C12:0ACP) + KDO(2)-lipid IV(A) → Acyl carrier protein + KDO(2)-lipid IV(A) with laurate in the cytosol. Endotoxin Synthesis (lauroyl transferase) (EC 2.3.1.241), encoded by WP_064547917.1.
- (R)-3-Hydroxytetradecanoyl-[acyl-carrier protein] + UDP-N-acetyl-D-glucosamine ⇌ Acyl carrier protein + UDP-3-O-(3-hydroxytetradecanoyl)-N-acetylglucosamine in the cytosol. UDP-N-acetylglucosamine acyltransferase (EC 2.3.1.129), encoded by WP_064539766.1 or (WP_034456161.1 and WP_064539766.1).
- H2O + UDP-3-O-(3-hydroxytetradecanoyl)-N-acetylglucosamine → Acetate + UDP-3-O-(3-hydroxytetradecanoyl)-D-glucosamine in the cytosol. UDP-3-O-acetylglucosamine deacetylase (EC 3.5.1.108), encoded by WP_064539919.1.
- (R)-3-Hydroxytetradecanoyl-[acyl-carrier protein] + UDP-3-O-(3-hydroxytetradecanoyl)-D-glucosamine → Acyl carrier protein + H+ + UDP-2,3-bis(3-hydroxytetradecanoyl)glucosamine in the cytosol. UDP-3-O-(3-hydroxymyristoyl)glucosamine acyltransferase (EC 2.3.1.191), encoded by WP_064539770.1.
- 2,3-Bis(3-hydroxytetradecanoyl)-beta-D-glucosaminyl 1-phosphate + UDP-2,3-bis(3-hydroxytetradecanoyl)glucosamine → H+ + Lipid A Disaccharide + UDP in the cytosol. Lipid A disaccaride synthase (EC 2.4.1.182), encoded by WP_064539764.1.
- ATP + Lipid A Disaccharide → ADP + H+ + 2,3,2'3'-Tetrakis(beta-hydroxymyristoyl)-D-glucosaminyl-1,6-beta-D-glucosamine 1,4'-bisphosphate in the cytosol. Tetraacyldisaccharide 4'kinase (EC 2.7.1.130), encoded by WP_064548223.1.
- H2O + UDP-2,3-bis(3-hydroxytetradecanoyl)glucosamine → 2 H+ + 2,3-Bis(3-hydroxytetradecanoyl)-beta-D-glucosaminyl 1-phosphate + UMP in the cytosol. UDP-sugar hydrolase (EC 3.6.1.54), encoded by WP_064548949.1 or WP_064549033.1.
- KDO(2)-lipid IV(A) with laurate + Myristoyl-ACP (n-C14:0ACP) → Acyl carrier protein + KDO(2)-lipid (A) in the cytosol. Endotoxin Synthesis (myristoyl transferase) (EC 2.3.1.243), encoded by WP_064545904.1.
- ADP-L-glycero-D-manno-heptose + KDO(2)-lipid (A) → ADP + H+ + Heptosyl-kdo2-lipidA in the cytosol. Heptosyltransferase I (LPS core synthesis) (EC 2.4), encoded by WP_064541779.1.
- ADP-L-glycero-D-manno-heptose + Heptosyl-kdo2-lipidA → ADP + H+ + Heptosyl-heptosyl-kdo2-lipidA in the cytosol. Heptosyltransferase II (LPS core synthesis) (EC 2), encoded by WP_064541776.1 or WP_064541782.1.
- ATP + Heptosyl-heptosyl-kdo2-lipidA → ADP + H+ + Phospho-heptosyl-heptosyl-kdo2-lipidA in the cytosol. LPS heptose kinase I (LPS core synthesis), no gene assigned.
- ADP-L-glycero-D-manno-heptose + Phospho-heptosyl-heptosyl-kdo2-lipidA → ADP + H+ + Heptosyl-phospho-heptosyl-heptosyl-kdo2-lipidA in the cytosol. Heptosyltransferase III (LPS core synthesis), encoded by WP_064541794.1.
- ATP + Heptosyl-phospho-heptosyl-heptosyl-kdo2-lipidA → ADP + H+ + Phospho-heptosyl-phospho-heptosyl-heptosyl-kdo2-lipidA in the cytosol. LPS heptose kinase II (LPS core synthesis), no gene assigned.
- CMP-3-deoxy-D-manno-octulosonate + Phospho-heptosyl-phospho-heptosyl-heptosyl-kdo2-lipidA → CMP + H+ + Kdo-phospho-heptosyl-phospho-heptosyl-heptosyl-kdo2-lipidA in the cytosol. 3-deoxy-D-manno-octulosonic acid transferase III (LPS core biosynthesis), no gene assigned.
- DTDP-L-rhamnose + Kdo-phospho-heptosyl-phospho-heptosyl-heptosyl-kdo2-lipidA → DTDP + H+ + Inner core oligosaccharide lipid A (E coli) in the cytosol. Rhamnosyltransferase I (LPS core biosynthesis), no gene assigned.
- Inner core oligosaccharide lipid A (E coli) + UDPglucose → Glucosyl-inner core oligosaccharide lipid A + H+ + UDP in the cytosol. Glucosyltransferase I (LPS core synthesis), encoded by WP_064541796.1.
- Glucosyl-inner core oligosaccharide lipid A + UDPglucose → Galactosyl-glucosyl-inner core oligosaccharide lipid A + H+ + UDP in the cytosol. Galactosyltransferase I (LPS core synthesis), encoded by WP_064541763.1.
- Galactosyl-glucosyl-inner core oligosaccharide lipid A + UDPglucose → Glucosyl-galactosyl-glucosyl-inner core oligosaccharide lipid A + H+ + UDP in the cytosol. Glucosyltransferase II (LPS core synthesis), no gene assigned.
- Glucosyl-galactosyl-glucosyl-inner core oligosaccharide lipid A + UDPglucose → Glucosyl-glucosyl-galactosyl-glucosyl-inner core oligosaccharide lipid A + H+ + UDP in the cytosol. Glucosyltransferase III (LPS core synthesis), no gene assigned.
- ADP-L-glycero-D-manno-heptose + Glucosyl-glucosyl-galactosyl-glucosyl-inner core oligosaccharide lipid A → ADP + Core oligosaccharide lipid A + H+ in the cytosol. Heptosyltransferase IV (LPS core synthesis) (EC 2.4.1.56), no gene assigned.
- ATP [cytosol] + Core oligosaccharide lipid A [cytosol] + H2O [cytosol] → ADP [cytosol] + H+ [cytosol] + Phosphate [cytosol] + Core oligosaccharide lipid A [periplasm]. Core oligosaccharide lipid A transport via ABC system (periplasm), encoded by WP_064548225.1.
- ATP [cytosol] + H2O [cytosol] + Core oligosaccharide lipid A [periplasm] → ADP [cytosol] + H+ [cytosol] + Phosphate [cytosol] + Core oligosaccharide lipid A [extracellular space]. Core oligosaccharide lipid A transport via ABC system (periplasm to extracellular), encoded by WP_064543110.1 and WP_064543111.1 and WP_064543113.1 and WP_064543238.1 and WP_064543240.1.
- Core oligosaccharide lipid A + H+ + Hexadecanoate (n-C16:0) → H2O + Hepta-acylated core oligosaccharide lipid A (E. coli) in the extracellular space. Core oligosaccharide lipid A:hexadecanoate transferase (n-C16:0) (extracellular membrane), encoded by WP_083963440.1.
- ATP [cytosol] + H2O [cytosol] + KDO(2)-lipid (A) [cytosol] → ADP [cytosol] + H+ [cytosol] + Phosphate [cytosol] + KDO(2)-lipid (A) [periplasm]. Lipid A transport via ABC system (periplasm), encoded by WP_064548225.1 or WP_064549107.1.
- ATP [cytosol] + H2O [cytosol] + KDO(2)-lipid (A) [periplasm] → ADP [cytosol] + H+ [cytosol] + Phosphate [cytosol] + KDO(2)-lipid (A) [extracellular space]. Lipid A transport via ABC system (periplasm to extracellular), encoded by WP_064543110.1 and WP_064543111.1 and WP_064543113.1 and WP_064543238.1 and WP_064543240.1.
- H+ + Hexadecanoate (n-C16:0) + KDO(2)-lipid (A) → H2O + Hepta-acylated KDO(2)-lipid (A) in the extracellular space. Lipid A:hexadecanoate transferase (n-C16:0) (extracellular membrane), encoded by WP_083963440.1.
- KDO(2)-lipid (A) + Phosphatidylethanolamine (dihexadec-9enoyl, n-C16:1) → 1,2-Diacyl-sn-glycerol (dihexadec-9-enoyl, n-C16:1) + Phosphoethanolamine KDO(2)-lipid (A) in the periplasm. Phosphoethanolamine transferase (c-C16:1), encoded by WP_064542150.1.
- ATP [cytosol] + H2O [cytosol] + Phosphoethanolamine KDO(2)-lipid (A) [periplasm] → ADP [cytosol] + H+ [cytosol] + Phosphate [cytosol] + Phosphoethanolamine KDO(2)-lipid (A) [extracellular space]. Phosphoethanolamine lipid A transport via ABC system (periplasm to extracellular), encoded by WP_064543110.1 and WP_064543111.1 and WP_064543113.1 and WP_064543238.1 and WP_064543240.1.
- KDO(2)-lipid (A) + Phosphatidylethanolamine (dioctadec-11-enoyl, n-C18:1) → 1,2-Diacyl-sn-glycerol (dioctadec-11-enoyl, n-C18:1) + Phosphoethanolamine KDO(2)-lipid (A) in the periplasm. Phosphoethanolamine transferase (c-C16:1), encoded by WP_064542150.1.
- Cis-hexadec-9-enoyl-[acyl-carrier protein] (n-C16:1) + KDO(2)-lipid IV(A) → Acyl carrier protein + KDO(2)-lipid IV(A) with palmitoleoyl in the cytosol. Endotoxin Synthesis (palmitoleoyl ACP), encoded by WP_064549268.1.
- KDO(2)-lipid IV(A) with palmitoleoyl + Myristoyl-ACP (n-C14:0ACP) → Acyl carrier protein + Cold adapted KDO(2)-lipid (A) in the cytosol. Endotoxin Synthesis (myristoyl transferase), encoded by WP_064545904.1.
- ATP [cytosol] + H2O [cytosol] + Cold adapted KDO(2)-lipid (A) [cytosol] → ADP [cytosol] + H+ [cytosol] + Phosphate [cytosol] + Cold adapted KDO(2)-lipid (A) [periplasm]. Lipid (cold) A transport via ABC system (periplasm), encoded by WP_064548225.1.
- ATP [cytosol] + H2O [cytosol] + Cold adapted KDO(2)-lipid (A) [periplasm] → ADP [cytosol] + H+ [cytosol] + Phosphate [cytosol] + Cold adapted KDO(2)-lipid (A) [extracellular space]. Cold lipid A transport via ABC system (periplasm to extracellular), encoded by WP_064543110.1 and WP_064543111.1 and WP_064543113.1 and WP_064543238.1 and WP_064543240.1.
- Sedoheptulose 7-phosphate → D-Glycero-D-manno-heptose 7-phosphate in the cytosol. Sedoheptulose 7-phosphate isomerase (EC 5.3.1.28), encoded by WP_064516752.1 or WP_064540507.1 or WP_064543921.1.
- ATP + D-Glycero-D-manno-heptose 7-phosphate → ADP + D-Glycero-D-manno-heptose 1,7-bisphosphate + H+ in the cytosol. D-glycero-D-manno-heptose 7-phosphate kinase, encoded by WP_064540110.1 or WP_064540118.1.
- D-Glycero-D-manno-heptose 1,7-bisphosphate + H2O → D-Glycero-D-manno-heptose 1-phosphate + Phosphate in the cytosol. D-glycero-D-manno-heptose 1,7-bisphosphate phosphatase, encoded by WP_064539732.1.
- ATP + D-Glycero-D-manno-heptose 1-phosphate + H+ → ADP-D-glycero-D-manno-heptose + Diphosphate in the cytosol. D-glycero-D-manno-hepose 1-phosphate adenyltransferase (EC 2.7.7.70), encoded by WP_064540110.1 or WP_064540118.1.
- ADP-D-glycero-D-manno-heptose → ADP-L-glycero-D-manno-heptose in the cytosol. ADP-D-glycero-D-manno-heptose epimerase (EC 5.1.3.20), encoded by WP_064541773.1.
- NAD+ + UDP-D-glucuronate → CO2 + NADH + UDP-4-keto-pyranose in the cytosol. UDP-glucuronate C-4'' decarboxylase (EC 1.1.1.305), encoded by WP_064546195.1.
- L-Glutamate + UDP-4-keto-pyranose ⇌ 2-Oxoglutarate + Uridine 5''-diphospho-{beta}-4-deoxy-4-amino-L-arabinose in the cytosol. UDP-4''-ketopentose:UDP-4-amino-4-deoxy-L-arabinose aminotransferase (EC 2.6.1.87), encoded by WP_064544200.1 or WP_064546191.1.
- 10-Formyltetrahydrofolate + Uridine 5''-diphospho-{beta}-4-deoxy-4-amino-L-arabinose → H+ + 5,6,7,8-Tetrahydrofolate + Uridine 5''-diphospho-{beta}-4-deoxy-4-formamido-L-arabinose in the cytosol. UDP-L-Ara4N formyltransferase (EC 2.1.2.13), encoded by WP_064546195.1.

Genes: WP_064543110.1, WP_064543111.1, WP_064543113.1, WP_064543238.1, WP_064543240.1, WP_064541773.1, WP_064548225.1, WP_064544964.1, WP_064541555.1, WP_064541573.1, WP_064541560.1, WP_064547917.1, WP_064545904.1, WP_064549268.1, WP_064541763.1, WP_064541796.1, WP_064540110.1, WP_064540118.1, WP_064539732.1, WP_064541779.1, WP_064541776.1, WP_064541782.1, WP_064541794.1, WP_064548217.1, WP_064543115.1, WP_064547392.1, WP_064546199.1, WP_064549107.1, WP_083963440.1, WP_064539764.1, WP_064541806.1, WP_064542150.1, WP_064516752.1, WP_064540507.1, WP_064543921.1, WP_064548223.1, WP_064539770.1, WP_064539766.1, WP_034456161.1, WP_064546195.1, WP_064544200.1, WP_064546191.1, WP_064539919.1, WP_064546201.1, WP_074388560.1, WP_064546197.1, WP_064546193.1, WP_064548949.1, WP_064549033.1